A KEGG organism pathway
Organism: Agromyces soli (Prokaryotes > Bacteria > Actinomycetota > Agromyces)
The steps and any description are KEGG's general ones. This genome's genes are matched to them by orthology.

Reactions
* 1-Acyl-sn-glycerol 3-phosphate => Phosphatidate. Phosphatidate + CoA <=> 1-Acyl-sn-glycerol 3-phosphate + Acyl-CoA (R02241, EC 2.3.1.51). Catalysed by 1-acyl-sn-glycerol-3-phosphate acyltransferase: MTP13_15280, MTP13_16500.
* sn-Glycerol 3-phosphate => Glycerol. sn-Glycerol 3-phosphate + H2O <=> Glycerol + Orthophosphate (R00841, EC 3.1.3.21). Catalysed by glycerol-1-phosphatase: MTP13_15650.
* Glycerol => sn-Glycerol 3-phosphate. ATP + Glycerol <=> ADP + sn-Glycerol 3-phosphate (R00847, EC 2.7.1.30). Catalysed by glycerol kinase: glpK (MTP13_17600), glpK (MTP13_14405).
* 1,2-Diacyl-sn-glycerol => Phosphatidate. ATP + 1,2-Diacyl-sn-glycerol <=> ADP + Phosphatidate (R02240, EC 2.7.1.107). Catalysed by diacylglycerol kinase (ATP): MTP13_16265.
* Glycerone => Glycerone phosphate. Phosphoenolpyruvate + Glycerone <=> Pyruvate + Glycerone phosphate (R01012, EC 2.7.1.121). Catalysed by phosphoenolpyruvate---glycerone phosphotransferase subunit DhaK: dhaK (MTP13_14395); phosphoenolpyruvate---glycerone phosphotransferase subunit DhaL: dhaL (MTP13_14390); phosphoenolpyruvate---glycerone phosphotransferase subunit DhaM: dhaM (MTP13_14385).
* D-Glyceraldehyde <=> D-Glycerate. D-Glyceraldehyde + NAD+ + H2O <=> D-Glycerate + NADH + H+ (R01752, EC 1.2.1.3). Catalysed by aldehyde dehydrogenase (NAD+): MTP13_16335.
* D-Glycerate => 2-Phospho-D-glycerate. D-Glycerate + ATP <=> 2-Phospho-D-glycerate + ADP (R08572, EC 2.7.1.165). Catalysed by glycerate 2-kinase: MTP13_06790.

The pathway described above: Glycerolipid metabolism - Agromyces soli
KEGG pathway asoi00561
Class: Metabolism > Lipid metabolism
